Organism: Homo sapiens
Evidence: text mining, prediction, high-throughput screens or automatic expansion of pathway diagrams; not curated as such by hand

Text-mined or predicted regulation:
CDK2 (Cyclin-dependent kinase 2) acts on [this gene product] [NetworKIN; PMID 17570479]
PRKDC (DNA-dependent protein kinase catalytic subunit) acts on [this gene product] [NetworKIN; PMID 17570479]
RPS6KA3 (Ribosomal protein S6 kinase alpha-3) acts on [this gene product] [NetworKIN; PMID 17570479]
E2F4 (Transcription factor E2F4) regulates transcription of [this gene product] [ARACNe-GTEx, HTRIdb, PAZAR, DoRothEA confidence D; PMID 17531812]
Transcription factors without a cited paper, each regulates transcription of [this gene product]: CEBPA, CTCF, ETS1, FOS, FOXA1, HNF4A, STAT1, TAL1, TFAP2C, TP53, ZNF263 [PAZAR, DoRothEA confidence D]; EGR1 [ENCODE-proximal, PAZAR, DoRothEA confidence D]; ELF1, ESR1, SIX5 [ENCODE-proximal]; HOXA9, ZNF274 [ReMap, DoRothEA confidence D]
Phosphorylation at Ser575 by PRKDC [KEA; PMID 17570479]
Phosphorylation at Ser740 by CDK2 [KEA; PMID 17570479]; RPS6KA3 [KEA; PMID 17570479]

Target: CTDP1
Identifier: Q9Y5B0
Protein name: RNA polymerase II subunit A C-terminal domain phosphatase